GUCY2C: predicted functional interactions
Reactome functional interaction network. Organism: Homo sapiens.

- GUCY2C has a predicted functional interaction (classifier score) with GUCY2D (0.94), GUCY2F (0.89).